Organism: Aquifex aeolicus VF5, genome GCF_000008625.1 (Aquificota); 35 of 67 orthologous groups of one pathway present.

- DusA, tRNA-dihydrouridine synthase (COG0042; EC 1.3.1.91): AQ_RS06220 (WP_010881036.1, 316 aa)
- MiaA, tRNA A37 N6-isopentenylltransferase MiaA (COG0324; EC 2.5.1.75): AQ_RS04160 (WP_010880663.1, 305 aa)
- MiaB, tRNA A37 methylthiotransferase MiaB (COG0621; EC 2.8.4.3): AQ_RS01150 (WP_010880136.1, 440 aa), AQ_RS01920 (WP_010880270.1, 410 aa), AQ_RS03330 (WP_010880515.1, 432 aa)
- TsaB, tRNA A37 threonylcarbamoyladenosine modification protein TsaB (COG1214): AQ_RS00355 (WP_010879992.1, 200 aa)
- TsaC, tRNA A37 threonylcarbamoyladenosine synthetase subunit TsaC/SUA5/YrdC (COG0009; EC 2.7.7.87): AQ_RS02625 (WP_010880387.1, 198 aa)
- TsaD, tRNA A37 threonylcarbamoyltransferase TsaD (COG0533; EC 2.3.1.234): AQ_RS03140 (WP_010880485.1, 335 aa)
- TsaE, tRNA A37 threonylcarbamoyladenosine biosynthesis protein TsaE (COG0802): AQ_RS03295 (WP_010880510.1, 133 aa)
- TrmB, tRNA G46 N7-methylase TrmB (COG0220; EC 2.1.1.33): AQ_RS00275 (WP_010879977.1, 297 aa)
- TrmD, tRNA G37 N-methylase TrmD (COG0336; EC 2.1.1.228): AQ_RS05855 (WP_010880966.1, 257 aa)
- MnmA, tRNA U34 2-thiouridine synthase MnmA/TrmU, contains the PP-loop ATPase domain (COG0482; EC 2.8.1.13): AQ_RS04790 (WP_010880776.1, 356 aa)
- MnmC, tRNA U34 5-methylaminomethyl-2-thiouridine-forming methyltransferase MnmC (COG4121; EC 2.1.1.61): AQ_RS07780 (WP_010881294.1, 308 aa)
- MnmE, tRNA U34 5-carboxymethylaminomethyl modifying GTPase MnmE/TrmE (COG0486): AQ_RS03415 (WP_010880529.1, 448 aa)
- MnmG, tRNA U34 5-carboxymethylaminomethyl modifying enzyme MnmG/GidA (COG0445): AQ_RS03010 (WP_010880461.1, 617 aa)
- PcnB, tRNA nucleotidyltransferase/poly(A) polymerase (COG0617; EC 2.7.7.72): AQ_RS01675 (WP_010880226.1, 824 aa), AQ_RS08465 (WP_010881416.1, 512 aa)
- QueA, S-adenosylmethionine:tRNA-ribosyltransferase-isomerase (queuine synthetase) (COG0809; EC 2.4.99.17): AQ_RS03495 (WP_010880543.1, 334 aa)
- QueC, 7-cyano-7-deazaguanine synthase (queuosine biosynthesis) (COG0603; EC 6.3.4.20): AQ_RS03255 (WP_010880502.1, 218 aa), AQ_RS09270 (WP_164930640.1, 85 aa), AQ_RS09275 (WP_010880514.1, 110 aa)
- QueD, 6-pyruvoyl-tetrahydropterin synthase (COG0720; EC 4.1.2.50): AQ_RS01090 (WP_010880124.1, 162 aa), AQ_RS03350 (WP_010880519.1, 114 aa)
- QueE, 7-carboxy-7-deazaguanine synthase NrdG/QueE (COG0602; EC:4.3.99.3): AQ_RS07980 (WP_010881331.1, 219 aa)
- QueFC, NADPH-dependent 7-cyano-7-deazaguanine reductase QueF, C-terminal domain (COG0780; EC 1.7.1.13): AQ_RS03670 (WP_010880573.1, 129 aa)
- Gcd14, tRNA A58 N-methylase Trm61 (COG2519; EC 2.1.1.220): AQ_RS01235 (WP_010880151.1, 248 aa)
- SpoU, tRNA G18 (ribose-2'-O)-methylase SpoU (COG0566; EC 2.1.1.34): AQ_RS06475 (WP_010881080.1, 211 aa), AQ_RS07425 (WP_010881235.1, 240 aa)
- TadA, tRNA(Arg) A34 adenosine deaminase TadA (COG0590; EC 3.5.4.33): AQ_RS03540 (WP_010880550.1, 151 aa)
- RluF, tRNA(Tyr)-35 pseudouridylate synthase RluF (COG1187): AQ_RS02260 (WP_010880327.1, 238 aa), AQ_RS05740 (WP_010880947.1, 249 aa)
- Tgt, Queuine/archaeosine tRNA-ribosyltransferase (COG0343; EC 2.4.2.29): AQ_RS05120 (WP_010880833.1, 378 aa)
- TilS, tRNA(Ile)-lysidine synthase TilS/MesJ or tRNA-C32 2-thiocytidine synthase TtcA (COG0037; EC 6.3.4.19;EC 2.8.1.-): AQ_RS05225 (WP_010880854.1, 301 aa), AQ_RS07410 (WP_010881232.1, 317 aa)
- TrmA, tRNA/tmRNA/rRNA uracil-C5-methylase, TrmA/RlmC/RlmD family (COG2265; EC 2.1.1.35;EC 2.1.1.189;EC 2.1.1.190): AQ_RS01025 (WP_010880115.1, 425 aa)
- TrmFO, Folate-dependent tRNA-U54 methylase TrmFO/GidA (COG1206; EC 2.1.1.74): AQ_RS02760 (WP_010880411.1, 445 aa)
- CmoM, tRNA-U34 5-carboxymethoxyuridine methylase CmoM (COG2227; EC:2.1.1.-): AQ_RS02070 (WP_010880296.1, 156 aa)
- TapT, tRNA-U47 aminocarboxypropyltransferase TapT (COG1187; EC:2.5.1.25): AQ_RS02260 (WP_010880327.1, 238 aa), AQ_RS05740 (WP_010880947.1, 249 aa)
- TrmN6, tRNA1(Val) A37 N6-methylase TrmN6 (COG4123; EC 2.1.1.223): AQ_RS02715 (WP_010880402.1, 239 aa)
- TrmR, tRNA 5-hydroxyU34 O-methylase TrmR/YrrM (COG4122; EC 2.1.1.-): AQ_RS05930 (WP_010880979.1, 212 aa)
- Trm1, tRNA-G26 N,N-dimethylase Trm1 (COG1867; EC 2.1.1.216): AQ_RS03290 (WP_010880509.1, 392 aa)
- TruA, tRNA-U38,U39,U40 pseudouridine synthase TruA (COG0101; EC 5.4.99.12): AQ_RS02965 (WP_010880452.1, 241 aa)
- TruB, tRNA-U55 pseudouridine synthase TruB (COG0130; EC 5.4.99.25): AQ_RS02805 (WP_010880420.1, 287 aa)
- TruD, tRNA(Glu) U13 pseudouridine synthase TruD (COG0585; EC 5.4.99.27): AQ_RS06715 (WP_010881119.1, 385 aa)
Not found in this genome: MiaE (COG4445), TcdA (COG1179), Bud32 (COG3642), Pcc1 (COG2892), Trm11 (COG1041), QueG (COG1600), CCA1 (COG1746), Cgi121 (COG1617), Pus10 (COG1258), SEN2 (COG1676), SelU (COG2603), Tan1 (COG1818), Thg1 (COG4021), TiaS (COG1571), TmcA (COG1444), TmcAL (COG1323), Trl1 (COG5324), Trm4 (COG0144), Trm5 (COG2520), Trm7 (COG0293), TrmJ (COG0565), Dcm (COG0270), CmoB (COG0500), TrmK (COG2384), TrmL (COG0219), TrmO (COG1720), TrmY (COG1901), Trm10 (COG2419), Trm14 (COG0116), Tyw1 (COG0731), Tyw3 (COG1590),  (COG2117)

Pathway or system: tRNA modification.
